NAD metabolism in Faecalitalea cylindroides ATCC 27803
Subsystem of AGORA2 Faecalitalea cylindroides ATCC 27803, a genome-scale metabolic model of Faecalitalea cylindroides ATCC 27803, version 2.01. It holds 18 reactions and 13 genes.

- L-aspartate + H2O + O2 → Hydrogen peroxide + Ammonium + Oxaloacetate in the cytosol. L-aspartate oxidase (EC 1.4.3.16), encoded by HMPREF0367_RS04085.
- L-aspartate + Fumarate → H+ + Iminoaspartate + Succinate in the cytosol. L-aspartate oxidase (EC 1.4.3.16), no gene assigned.
- Dihydroxyacetone phosphate + Iminoaspartate → 2 H2O + phosphate + quinolinate(2-) in the cytosol. quinolinate synthase (EC 4.1.99.-), encoded by HMPREF0367_RS04080.
- 2 H+ + 5-Phospho-alpha-D-ribose 1-diphosphate + quinolinate(2-) → CO2 + Nicotinate D-ribonucleotide + Diphosphate in the cytosol. Nicotinate-Nucleotide Diphosphorylase (Carboxylating) (EC 2.4.2.19), encoded by HMPREF0367_RS04090.
- ATP + H+ + Nicotinate D-ribonucleotide → Deamino-NAD+ + Diphosphate in the cytosol. Nicotinate-Nucleotide Adenylyltransferase (EC 2.7.7.1, 2.7.7.18), encoded by HMPREF0367_RS03970.
- ATP + Deamino-NAD+ + Ammonium → AMP + H+ + NAD+ + Diphosphate in the cytosol. NAD synthase (nh3) (EC 6.3.1.5, 6.3.5.1), encoded by HMPREF0367_RS06075.
- 5,6-Dimethylbenzimidazole + Nicotinate D-ribonucleotide → N1-(5-Phospho-alpha-D-ribosyl)-5,6-dimethylbenzimidazole + H+ + Nicotinate in the cytosol. Nicotinate-nucleotide dimethylbenzimidazole phosphoribosyltransferase (EC 2.4.2.21), no gene assigned.
- ATP + H2O + Nicotinate + 5-Phospho-alpha-D-ribose 1-diphosphate → ADP + Nicotinate D-ribonucleotide + phosphate + Diphosphate in the cytosol. nicotinic acid mononucleotide pyrophosphorylase (EC 6.3.4.21), encoded by HMPREF0367_RS01240.
- H2O + Nicotinate D-ribonucleotide → Nicotinate D-ribonucleoside + phosphate in the cytosol. Nicotinate D-Ribonucleotide Phosphohydrolase (EC 3.1.3.-, 3.1.3.5), encoded by HMPREF0367_RS00135 or HMPREF0367_RS07640.
- H+ + Nicotinate + alpha-D-Ribose 1-phosphate ⇌ Nicotinate D-ribonucleoside + phosphate in the cytosol. nucleotide phosphatase (EC 2.4.2.1), encoded by HMPREF0367_RS06180 or HMPREF0367_RS07370.
- H2O + NMN ⇌ Ammonium + Nicotinate D-ribonucleotide in the cytosol. Nicotinamide-D-Ribonucleotide Amidohydrolase (EC 3.5.1.42), encoded by HMPREF0367_RS01255.
- H+ + Nicotinate + 5-Phospho-alpha-D-ribose 1-diphosphate → Nicotinate D-ribonucleotide + Diphosphate in the cytosol. NAPRTase (EC 2.4.2.11), encoded by HMPREF0367_RS01240.
- L-aspartate + O2 → Hydrogen peroxide + H+ + Iminoaspartate in the cytosol. L-aspartate oxidase (EC 1.4.3.16), encoded by HMPREF0367_RS04085.
- ATP + NAD+ → ADP + H+ + NADP+ in the cytosol. NAD Kinase (EC 2.7.1.23), encoded by HMPREF0367_RS04525.
- dTTP + NAD+ → dTDP + H+ + NADP+ in the cytosol. NAD kinase (dTTP) (EC 2.7.1.23), encoded by HMPREF0367_RS04525.
- ATP + H+ + NMN → NAD+ + Diphosphate in the cytosol. nicotinamide-nucleotide adenylyltransferase (EC 2.7.7.1, 2.7.7.18), encoded by HMPREF0367_RS03970.
- phosphate + N-Ribosylnicotinamide ⇌ H+ + Nicotinamide + alpha-D-Ribose 1-phosphate in the cytosol. Purine-Nucleoside Phosphorylase (EC 2.4.2.-, 2.4.2.1), encoded by HMPREF0367_RS06180 or HMPREF0367_RS07370.
- H2O + Nicotinamide → Nicotinate + Ammonium in the cytosol. nicotinamidase (EC 3.5.1.19), encoded by HMPREF0367_RS01245.

Genes: HMPREF0367_RS04085, HMPREF0367_RS04525, HMPREF0367_RS06075, HMPREF0367_RS01240, HMPREF0367_RS03970, HMPREF0367_RS01245, HMPREF0367_RS04090, HMPREF0367_RS06180, HMPREF0367_RS07370, HMPREF0367_RS00135, HMPREF0367_RS07640, HMPREF0367_RS04080, HMPREF0367_RS01255